MapMan bin: Secondary metabolism > terpenoids > terpene biosynthesis > mono-/sesquiterpene-/diterpene synthase
Species: Trochodendron aralioides
Database: MapMan bin assignment (PLAZA 5.0)
Identifier: 9.1.4.2
Parent bin: Secondary metabolism > terpenoids > terpene biosynthesis

Genes assigned to this bin (30):
TAR371G0167, TAR381G0140, TAR591G0002, TAR624G0024, TAR624G0258, TAR624G0455, TAR624G0971, TAR624G1254, TAR624G1365, TAR624G1440, TAR625G0486, TAR626G0067, TAR626G0683, TAR626G1676, TAR627G0169, TAR627G0341, TAR627G0464, TAR627G0583, TAR627G0681, TAR627G0794, TAR627G0805, TAR627G0810, TAR627G1062, TAR629G0040, TAR629G1681,
TAR629G2139, TAR629G3492, TAR652G0001, TAR674G0001, TAR692G0001
